Pathway: ABC transporters - Candidatus Bodocaedibacter vickermanii
KEGG pathway pbal02010
Organism: Candidatus Bodocaedibacter vickermanii (Prokaryotes > Bacteria > Alphaproteobacteria > Bodocaedibacter)
The steps and any description are KEGG's general ones. This genome's genes are matched to them by orthology.
Only part of this genome's gene assignments is listed here.
Class: Environmental Information Processing > Membrane transport

The ATP-binding cassette (ABC) transporters form one of the largest known protein families, and are widespread in bacteria, archaea, and eukaryotes. They couple ATP hydrolysis to active transport of a wide variety of substrates such as ions, sugars, lipids, sterols, peptides, proteins, and drugs. The structure of a prokaryotic ABC transporter usually consists of three components; typically two integral membrane proteins each having six transmembrane segments, two peripheral proteins that bind and hydrolyze ATP, and a periplasmic (or lipoprotein) substrate-binding protein. Many of the genes for the three components form operons as in fact observed in many bacterial and archaeal genomes. On the other hand, in a typical eukaryotic ABC transporter, the membrane spanning protein and the ATP-binding protein are fused, forming a multi-domain protein with the membrane-spanning domain (MSD) and the nucleotide-binding domain (NBD).

Interactions and regulation (reference wiring, genes placed by orthology)
Lipoprotein is linked to lolE (relation type not given).
Putrescine is linked to the complex of ydcV + potH (relation type not given).
L-Arginine/L-Lysine/L-Histidine is linked to artM (relation type not given).
Phospholipid is linked to the complex of mkl + mlaE + CPBP_00292 [mlaC] + mlaD (relation type not given).
Zinc cation is linked to the complex of znuC + znuB + znuA (relation type not given).
Biotin is linked to bioY (relation type not given).
Biotin is linked to bioY (relation type not given).

Genes
mkl (CPBP_00919): phospholipid/cholesterol/gamma-HCH transport system ATP-binding protein [K02065]
mlaE (CPBP_00918): phospholipid/cholesterol/gamma-HCH transport system permease protein [K02066]
mlaD (CPBP_00583): phospholipid/cholesterol/gamma-HCH transport system substrate-binding protein [K02067]
bioY (CPBP_00050): biotin transport system substrate-specific component [K03523]
CPBP_00292: phospholipid transport system substrate-binding protein [K07323]
lolE (CPBP_00181): lipoprotein-releasing system permease protein [K09808]
ftsE (CPBP_00477): cell division transport system ATP-binding protein [K09812]
znuA (CPBP_01091): zinc transport system substrate-binding protein [K09815]
znuB (CPBP_00059): zinc transport system permease protein [K09816]
znuC (CPBP_00058): zinc transport system ATP-binding protein [K09817; EC 7.2.2.20]
ydcV (CPBP_00787): putrescine transport system permease protein [K11074]
potH (CPBP_00786): putrescine transport system permease protein [K11075]
artM (CPBP_00805): arginine/lysine/histidine transport system ATP-binding protein [K23060; EC 7.4.2.1]
atm1_1 (CPBP_00106): ATP-binding cassette, subfamily B, heavy metal transporter [K24821]
atm1_2 (CPBP_01236): ATP-binding cassette, subfamily B, heavy metal transporter [K24821]
